Glutathione metabolism in Flavobacterium araucananum

Class: Sulfur metabolism. Proteins placed by automatic annotation (unreviewed entries).

Member: glutathione gamma-glutamate hydrolase (EC 3.4.19.13); gamma-glutamyltransferase (EC 2.3.2.2). Genes: B0A64_16365 (A0A227P4G4)
  an S-substituted glutathione + H2O = an S-substituted L-cysteinylglycine + L-glutamate [RHEA:59468]
  glutathione + H2O = L-cysteinylglycine + L-glutamate [RHEA:28807]
  an N-terminal (5-L-glutamyl)-[peptide] + an alpha-amino acid = 5-L-glutamyl amino acid + an N-terminal L-alpha-aminoacyl-[peptide] [RHEA:23904]
